Organism: Yoonia maricola. Proteins placed by automatic annotation (unreviewed entries).

Sub-pathway: UDP-N-acetyl-alpha-D-glucosamine from N-acetyl-alpha-D-glucosamine 1-phosphate
Step 1 of 1: UDP-N-acetylglucosamine diphosphorylase (EC 2.7.7.23); glucosamine-1-phosphate N-acetyltransferase (EC 2.3.1.157). Genes: glmU (BC777_1144, A0A2M8WN04)
  N-acetyl-alpha-D-glucosamine 1-phosphate + UTP + H(+) = UDP-N-acetyl-alpha-D-glucosamine + diphosphate [RHEA:13509]
  alpha-D-glucosamine 1-phosphate + acetyl-CoA = N-acetyl-alpha-D-glucosamine 1-phosphate + CoA + H(+) [RHEA:13725]

Pathway: UDP-N-acetyl-alpha-D-glucosamine biosynthesis (nucleotide-sugar biosynthesis) in Yoonia maricola.
